# LOC103874758 targets

Organism: Brassica rapa
Source: PlantRegMap

Genes with the motif in their promoter (193):
LOC103838518, LOC103867243, LOC103869922, LOC103861816, LOC103854562, LOC103853087, LOC103827645, LOC103841559, LOC103855634, LOC103831975, LOC103836097, LOC103833547, LOC103836096, TRNAL-UAG, LOC103829360, TRNAS-CGA, LOC103835224, LOC103867158, LOC103847191, LOC103855646, LOC103861864, LOC103832405, LOC103843020, LOC103860664, LOC103839737,
LOC103829758, LOC103842932, LOC103849863, LOC103870908, LOC103857718, LOC103831330, LOC103871090, LOC103840481, LOC103869637, LOC103838138, LOC103846294, LOC103842584, LOC103861341, LOC103872636, LOC103828263, LOC103840360, LOC103865701, LOC103249159, TRNAR-CCU, LOC103836085, LOC103872001, LOC103867056, LOC103863384, LOC103859435, LOC103844188,
LOC103856215, LOC103867121, LOC103849298, LOC103862496, LOC103862672, LOC103830254, LOC103874116, LOC103855647, LOC103844447, LOC103866047, LOC103874709, LOC103874914, LOC103840927, LOC103828902, LOC103871935, LOC103855745, LOC103848571, LOC103856740, LOC103846455, LOC103830819, LOC103841305, LOC103853072, TRNAL-CAA, LOC103837613, LOC103841686,
LOC103845780, LOC103838951, LOC103843019, LOC103850713, LOC103870547, LOC103837046, LOC103866931, LOC103850774, LOC103868499, LOC103860854, LOC103848074, TRNAV-CAC, LOC103840181, LOC103847723, LOC103869872, LOC103839909, TRNAY-GUA, LOC103860382, LOC103863870, LOC103832732, LOC103838232, TRNAD-GUC, LOC103872856, LOC103837347, LOC103841706,
LOC103864261, LOC103829958, LOC103873522, LOC103852622, LOC103831592, LOC103830987, LOC103873249, LOC103831711, LOC103831244, LOC103869849, LOC103832549, LOC103839361, LOC103839038, LOC103865897, LOC103848725, LOC103869863, LOC103866772, LOC103858948, LOC103869630, LOC103867318, LOC103830140, LOC103868729, LOC103866903, LOC103865096, LOC103832548,
LOC103863951, LOC103846813, LOC103834465, MIR164A, LOC103849859, LOC103832547, LOC103829050, LOC103855742, LOC103828105, LOC103850651, LOC103838146, LOC103870925, LOC103829505, LOC103860435, LOC103831447, LOC103859461, LOC103861600, LOC103860885, LOC103865512, LOC103856895, LOC103847840, LOC103871610, LOC103828621, LOC103849427, LOC103863119,
LOC103827860, LOC103864977, LOC103861082, LOC103869615, LOC103869087, LOC103828214, LOC103835784, LOC103865869, LOC103866930, LOC103856226, LOC103867187, LOC103835827, LOC103843611, LOC103864974, LOC103835722, LOC103855997, LOC103866544, LOC103831068, LOC103858598, LOC103856099, LOC103847576, LOC103851145, LOC103855813, LOC103846591, LOC103843144,
LOC103847836, LOC103858617, LOC103845100, LOC103868498, LOC103831331, LOC103830814, LOC103857740, LOC103828109, LOC103856224, LOC103862768, LOC103859434, LOC103873264, LOC103835378, LOC103851637, LOC103866619, LOC103856894, LOC103837570, LOC103857844
